AMP biosynthesis via de novo pathway in Halalkaliarchaeum desulfuricum

Class: Purine metabolism. Proteins placed by automatic annotation (unreviewed entries).

Sub-pathway: AMP from IMP
Step 1 of 2: adenylosuccinate synthase (EC 6.3.4.4). Genes: purA (AArcSl_2061, A0A343TKR4)
  IMP + L-aspartate + GTP = N(6)-(1,2-dicarboxyethyl)-AMP + GDP + phosphate + 2 H(+) [RHEA:15753]
Step 2 of 2: adenylosuccinate lyase (EC 4.3.2.2). Genes: purB (AArcSl_2156, A0A343TL09)
  N(6)-(1,2-dicarboxyethyl)-AMP = fumarate + AMP [RHEA:16853]
  (2S)-2-[5-amino-1-(5-phospho-beta-D-ribosyl)imidazole-4-carboxamido]succinate = 5-amino-1-(5-phospho-beta-D-ribosyl)imidazole-4-carboxamide + fumarate [RHEA:23920]
